# Taurine and hypotaurine metabolism - Francisella hispaniensis 3523
KEGG pathway fcn00430
Organism: Francisella hispaniensis 3523 (Prokaryotes > Bacteria > other Gammaproteobacteria > Francisella)
The steps and any description are KEGG's general ones. This genome's genes are matched to them by orthology.
Class: Metabolism > Metabolism of other amino acids

## Phosphate acetyltransferase-acetate kinase pathway, acetyl-CoA => acetate (module M00579, complete in this genome)
Step 1: Acetyl-CoA <=> Acetyl phosphate. Acetyl-CoA + Orthophosphate <=> CoA + Acetyl phosphate (R00230, EC 2.3.1.8). Catalysed by phosphate acetyltransferase: FN3523_0111.
Step 2: Acetyl phosphate <=> Acetate. ATP + Acetate <=> ADP + Acetyl phosphate (R00315, EC 2.7.2.1). Catalysed by acetate kinase: FN3523_0110.

## Further reactions
  L-Cysteate => Taurine. L-Cysteate <=> Taurine + CO2 (R01682, EC 4.1.1.15). Catalysed by glutamate decarboxylase: FN3523_1773.
  Taurine => 5-L-Glutamyl-taurine. (5-L-Glutamyl)-peptide + Taurine <=> Peptide + 5-L-Glutamyl-taurine (R01687, EC 2.3.2.2). Catalysed by gamma-glutamyltranspeptidase / glutathione hydrolase: FN3523_1197.
  3-Sulfino-L-alanine => Hypotaurine. 3-Sulfino-L-alanine <=> Hypotaurine + CO2 (R02466, EC 4.1.1.15). Catalysed by glutamate decarboxylase: FN3523_1773.

## Modules complete in this genome
  Phosphate acetyltransferase-acetate kinase pathway, acetyl-CoA => acetate (M00579)
